MapMan bin: Vesicle trafficking > retrograde trafficking > vesicle tethering > COG tethering complex > component COG7
Species: Marchantia polymorpha
Database: MapMan bin assignment (MapMan store resource 538)
Identifier: 22.2.3.1.7
Parent bin: Vesicle trafficking > retrograde trafficking > vesicle tethering > COG tethering complex

Genes assigned to this bin (1):
- mapoly0007s0274
